L-leucine biosynthesis in Caldimicrobium thiodismutans

Class: Amino-acid biosynthesis. Proteins placed by automatic annotation (unreviewed entries).

Sub-pathway: L-leucine from 3-methyl-2-oxobutanoate
Step 1 of 4: 2-isopropylmalate synthase (EC 2.3.3.13). Genes: leuA (THC_0773, A0A0U5AGP6)
  3-methyl-2-oxobutanoate + acetyl-CoA + H2O = (2S)-2-isopropylmalate + CoA + H(+) [RHEA:21524]
Step 2 of 4: 3-isopropylmalate dehydratase (EC 4.2.1.33). Genes: leuD (THC_0563, A0A0U4W1D1), leuC (THC_0566, A0A0U5B4H7)
  (2R,3S)-3-isopropylmalate = (2S)-2-isopropylmalate [RHEA:32287]
Step 4 of 4: branched-chain-amino-acid transaminase (EC 2.6.1.42). Genes: THC_0839 (A0A0U4W2C4)
  L-isoleucine + 2-oxoglutarate = (S)-3-methyl-2-oxopentanoate + L-glutamate [RHEA:24801]
  L-valine + 2-oxoglutarate = 3-methyl-2-oxobutanoate + L-glutamate [RHEA:24813]
  L-leucine + 2-oxoglutarate = 4-methyl-2-oxopentanoate + L-glutamate [RHEA:18321]
